Organism: Veronia pacifica. Proteins placed by automatic annotation (unreviewed entries).

Sub-pathway: L-glutamate 5-semialdehyde from L-glutamate
Step 1 of 2: glutamate 5-kinase (EC 2.7.2.11). Genes: proB (A8L45_14845, A0A1C3EF84)
  L-glutamate + ATP = L-glutamyl 5-phosphate + ADP [RHEA:14877]
Step 2 of 2: glutamate-5-semialdehyde dehydrogenase (EC 1.2.1.41). Genes: proA (A8L45_14840, A0A1C3EF51)
  L-glutamate 5-semialdehyde + phosphate + NADP(+) = L-glutamyl 5-phosphate + NADPH + H(+) [RHEA:19541]

Sub-pathway: L-proline from L-glutamate 5-semialdehyde
Step 1 of 1: pyrroline-5-carboxylate reductase (EC 1.5.1.2). Genes: proC (A8L45_11260, A0A1C3EIZ5)
  L-proline + NADP(+) = (S)-1-pyrroline-5-carboxylate + NADPH + 2 H(+) [RHEA:14109]
  L-proline + NAD(+) = (S)-1-pyrroline-5-carboxylate + NADH + 2 H(+) [RHEA:14105]

Pathway: L-proline biosynthesis (amino-acid biosynthesis) in Veronia pacifica.
